Protein homeostasis > ubiquitin-proteasome system > membrane-associated protein degradation > ER-associated protein degradation (ERAD) > substrate processing > ubiquitin-binding adaptor (UFD3)
Hordeum vulgare, MapMan bin assignment (PLAZA 5.0)

Identifier: 19.2.4.2.3.2
Parent bin: Protein homeostasis > ubiquitin-proteasome system > membrane-associated protein degradation > ER-associated protein degradation (ERAD) > substrate processing

Genes assigned to this bin (1):
- Horvu_MOREX_2H01G369400
